Peroxisome - Actinomyces radicidentis
KEGG pathway ard04146
Organism: Actinomyces radicidentis (Prokaryotes > Bacteria > Actinomycetota > Actinomyces)
Projected from a reference pathway through KEGG orthologs, so not all of it need apply to this organism.
Class: Cellular Processes > Transport and catabolism

Peroxisomes are essential organelles that play a key role in redox signalling and lipid homeostasis. They contribute to many crucial metabolic processes such as fatty acid oxidation, biosynthesis of ether lipids and free radical detoxification. The biogenesis of peroxisomes starts with the early peroxins PEX3, PEX16 and PEX19 and proceeds via several steps. The import of membrane proteins into peroxisomes needs PEX19 for recognition, targeting and insertion via docking at PEX3. Matrix proteins in the cytosol are recognized by peroxisomal targeting signals (PTS) and transported to the docking complex at the peroxisomal membrane. Peroxisomes' deficiencies lead to severe and often fatal inherited peroxisomal disorders (PD). PDs are usually classified in two groups. The first group is disorders of peroxisome biogenesis which include Zellweger syndrome, and the second group is single peroxisomal enzyme deficiencies.

Genes:
* AXF14_08425: long-chain fatty acid--CoA ligase [K01897; EC 6.2.1.3]
* AXF14_08435: long-chain fatty acid--CoA ligase [K01897; EC 6.2.1.3]
* AXF14_08955: long-chain fatty acid--CoA ligase [K01897; EC 6.2.1.3]
* AXF14_00765: NUDIX hydrolase [K03426; EC 3.6.1.22]
* AXF14_08835: mevalonate kinase [K00869; EC 2.7.1.36]
* AXF14_01235: isocitrate dehydrogenase [K00031; EC 1.1.1.42]
* AXF14_03660: catalase [K03781; EC 1.11.1.6]
* AXF14_11590: superoxide dismutase [K04564; EC 1.15.1.1]
